Organism: Ectothiorhodospira magna. Proteins placed by automatic annotation (unreviewed entries).

Sub-pathway: protoheme from protoporphyrin-IX
Step 1 of 1: protoporphyrin ferrochelatase (EC 4.98.1.1); coproporphyrin ferrochelatase (EC 4.99.1.9). Genes: hemH (SAMN05421693_11226, A0A1H9C3Y0)
  heme b + 2 H(+) = protoporphyrin IX + Fe(2+) [RHEA:22584]
  Fe-coproporphyrin III + 2 H(+) = coproporphyrin III + Fe(2+) [RHEA:49572]

Not placed at a step:
Other members. Genes: SAMN05421693_12322 (A0A1H9EXE9)

Pathway: protoheme biosynthesis (porphyrin-containing compound metabolism) in Ectothiorhodospira magna.
